Protein modification > phosphorylation > protein serine/threonine phosphatase superfamily > PPP Fe-Zn-dependent phosphatase families > PP4-class phosphatase complex > regulatory component PP4R2L
Malus domestica, MapMan bin assignment (PLAZA 5.0)

Identifier: 18.4.25.1.3.2
Parent bin: Protein modification > phosphorylation > protein serine/threonine phosphatase superfamily > PPP Fe-Zn-dependent phosphatase families > PP4-class phosphatase complex

Genes assigned to this bin (2):
- MD01G1234200
- MD07G1306400
